Organism: Paenactinomyces guangxiensis. Proteins placed by automatic annotation (unreviewed entries).

Sub-pathway: (S)-tetrahydrodipicolinate from L-aspartate
Step 1 of 4: aspartate kinase (EC 2.7.2.4). Genes: H1191_09860 (A0A7W1WRA2), dapG (H1191_08730, A0A7W2A901)
  L-aspartate + ATP = 4-phospho-L-aspartate + ADP [RHEA:23776]
Step 2 of 4: aspartate-semialdehyde dehydrogenase (EC 1.2.1.11). Genes: asd (H1191_08725, A0A7W2A8P7)
  L-aspartate 4-semialdehyde + phosphate + NADP(+) = 4-phospho-L-aspartate + NADPH + H(+) [RHEA:24284]
Step 3 of 4: 4-hydroxy-tetrahydrodipicolinate synthase (EC 4.3.3.7). Genes: dapA (H1191_08735, A0A7W2A8N7)
  L-aspartate 4-semialdehyde + pyruvate = (2S,4S)-4-hydroxy-2,3,4,5-tetrahydrodipicolinate + H2O + H(+) [RHEA:34171]
Step 4 of 4: 4-hydroxy-tetrahydrodipicolinate reductase (EC 1.17.1.8). Genes: dapB (H1191_09205, A0A7W1WQZ7)
  (S)-2,3,4,5-tetrahydrodipicolinate + NADP(+) + H2O = (2S,4S)-4-hydroxy-2,3,4,5-tetrahydrodipicolinate + NADPH + H(+) [RHEA:35331]
  (S)-2,3,4,5-tetrahydrodipicolinate + NAD(+) + H2O = (2S,4S)-4-hydroxy-2,3,4,5-tetrahydrodipicolinate + NADH + H(+) [RHEA:35323]

Sub-pathway: LL-2,6-diaminopimelate from (S)-tetrahydrodipicolinate (acetylase route)
Step 1 of 3: tetrahydrodipicolinate N-acetyltransferase (EC 2.3.1.89). Genes: dapD (H1191_04755, A0A7W2A7J1)
  (S)-2,3,4,5-tetrahydrodipicolinate + acetyl-CoA + H2O = L-2-acetamido-6-oxoheptanedioate + CoA [RHEA:13085]
Step 3 of 3: N-acetyldiaminopimelate deacetylase (EC 3.5.1.47). Genes: H1191_04745 (A0A7W2A8A4)
  N-acetyl-(2S,6S)-2,6-diaminopimelate + H2O = (2S,6S)-2,6-diaminopimelate + acetate [RHEA:20405]

Sub-pathway: DL-2,6-diaminopimelate from LL-2,6-diaminopimelate
Step 1 of 1: diaminopimelate epimerase (EC 5.1.1.7). Genes: dapF (H1191_07820, A0A7W2A825)
  (2S,6S)-2,6-diaminopimelate = meso-2,6-diaminopimelate [RHEA:15393]

Sub-pathway: L-lysine from DL-2,6-diaminopimelate
Step 1 of 1: diaminopimelate decarboxylase (EC 4.1.1.20). Genes: lysA (H1191_15440, A0A7W1WTH2)
  meso-2,6-diaminopimelate + H(+) = L-lysine + CO2 [RHEA:15101]

Pathway: L-lysine biosynthesis via DAP pathway (amino-acid biosynthesis) in Paenactinomyces guangxiensis.
